Murein Biosynthesis in Virgibacillus subterraneus CGMCC 1 7734
Subsystem of EMBL GEMs Virgibacillus subterraneus CGMCC 1 7734, a genome-scale metabolic model of Virgibacillus subterraneus CGMCC 1 7734. It holds 11 reactions and 8 genes.
The model file names no subsystems; reactions are grouped by the subsystem or pathway that their identifiers have in BiGG, VMH, KEGG or MetaCyc, so a group may be only a fragment of its pathway.

1. Murein D,D-carboxypeptidase (murein5p3p) (periplasm) (MDDCP5pp), EC 3.4.16.4
   H2O + Two linked disacharide pentapeptide and tripeptide murein units (uncrosslinked, middle of chain) => D-Alanine + Two linked disacharide tetrapeptide and tripeptide murein units (uncrosslinked, middle of chain)  (periplasm)
   Genes: WP_092501607.1 or WP_092501689.1 or WP_092503909.1 or WP_092505233.1

2. Murein polymerizing transglycosylase (MPTG)
   2 Undecaprenyl-diphospho-N-acetylmuramoyl-(N-acetylglucosamine)-L-ala-D-glu-meso-2,6-diaminopimeloyl-D-ala-D-ala [cytosol] => 2 H+ [cytosol] + 2 Undecaprenyl diphosphate [cytosol] + Two linked disacharide pentapeptide murein units (uncrosslinked, middle of chain) [periplasm]
   Genes: WP_092502233.1 or WP_092505109.1

3. Murein crosslinking transpeptidase 1A:(A2pm->D-ala) (periplasm) (MCTP1App)
   Two linked disacharide pentapeptide murein units (uncrosslinked, middle of chain) => D-Alanine + Two disacharide linked murein units, pentapeptide crosslinked tetrapeptide (A2pm->D-ala) (middle of chain)  (periplasm)
   Genes: WP_092503038.1 or WP_092503760.1

4. Murein D,D-carboxypeptidase (murein5px4p) (periplasm) (MDDCP1pp), EC 3.4.16.4
   H2O + Two disacharide linked murein units, pentapeptide crosslinked tetrapeptide (A2pm->D-ala) (middle of chain) => D-Alanine + Two disacharide linked murein units, tetrapeptide corsslinked tetrapeptide (A2pm->D-ala) (middle of chain)  (periplasm)
   Genes: WP_092501607.1 or WP_092501689.1 or WP_092503909.1 or WP_092505233.1

5. Murein crosslinking transpeptidase 1B:(A2pm->A2pm) (periplasm) (MCTP1Bpp)
   Two linked disacharide pentapeptide murein units (uncrosslinked, middle of chain) => D-Alanyl-D-alanine + Two disacharide linked murein units, pentapeptide corsslinked tripeptide (A2pm->A2pm) (middle of chain)  (periplasm)
   Genes: WP_092503760.1

6. Murein L,D-carboxypeptidase (murein5px3p) (periplasm) (MLDCP3App), EC 3.4.17.13
   H2O + Two disacharide linked murein units, pentapeptide corsslinked tripeptide (A2pm->A2pm) (middle of chain) => D-Alanyl-D-alanine + Two disacharide linked murein units, tripeptide crosslinked tripeptide (A2pm->A2pm) (middle of chain)  (periplasm)

7. Murein D,D-carboxypeptidase (murein5p5p) (periplasm) (MDDCP3pp), EC 3.4.16.4
   H2O + Two linked disacharide pentapeptide murein units (uncrosslinked, middle of chain) => D-Alanine + Two linked disacharide pentapeptide and tetrapeptide murein units (uncrosslinked, middle of chain)  (periplasm)
   Genes: WP_092501607.1 or WP_092501689.1 or WP_092503909.1 or WP_092505233.1

8. Murein D,D-carboxypeptidase (murein5p4p) (periplasm) (MDDCP4pp), EC 3.4.16.4
   H2O + Two linked disacharide pentapeptide and tetrapeptide murein units (uncrosslinked, middle of chain) => D-Alanine + Two linked disacharide tetrapeptide murein units (uncrosslinked, middle of chain)  (periplasm)
   Genes: WP_092501607.1 or WP_092501689.1 or WP_092503909.1 or WP_092505233.1

9. Murein polymerizing transglycosylase 2 (three linked units) (MPTG2)
   Undecaprenyl-diphospho-N-acetylmuramoyl-(N-acetylglucosamine)-L-ala-D-glu-meso-2,6-diaminopimeloyl-D-ala-D-ala [cytosol] + Two linked disacharide pentapeptide murein units (uncrosslinked, middle of chain) [periplasm] => H+ [cytosol] + Undecaprenyl diphosphate [cytosol] + Three linked disacharide pentapeptide murein units (uncrosslinked, middle of chain) [periplasm]

10. Murein crosslinking transpeptidase 1A:(A2pm->D-ala) (periplasm) (MCTP2App)
   Three linked disacharide pentapeptide murein units (uncrosslinked, middle of chain) => 2 D-Alanine + Three disacharide linked murein units (pentapeptide crosslinked tetrapeptide (A2pm->D-ala) tetrapeptide corsslinked tetrapeptide (A2pm->D-ala)) (middle of chain)  (periplasm)
   Genes: WP_092503038.1 or WP_092503760.1

11. Murein D,D-carboxypeptidase (murein5px4px4p) (periplasm) (MDDCP2pp), EC 3.4.16.4
   H2O + Three disacharide linked murein units (pentapeptide crosslinked tetrapeptide (A2pm->D-ala) tetrapeptide corsslinked tetrapeptide (A2pm->D-ala)) (middle of chain) => D-Alanine + Three disacharide linked murein units (tetrapeptide crosslinked tetrapeptide (A2pm->D-ala) & tetrapeptide corsslinked tetrapeptide (A2pm->D-ala)) (middle of chain)  (periplasm)
   Genes: WP_092501607.1 or WP_092501689.1 or WP_092503909.1 or WP_092505233.1